Organism: Dromaius novaehollandiae. Proteins placed by automatic annotation (unreviewed entries).

Member: purine-nucleoside phosphorylase (EC 2.4.2.1). Genes: LOC112987456 (A0A8C4JMF6)
  inosine + phosphate = alpha-D-ribose 1-phosphate + hypoxanthine [RHEA:27646]
  guanosine + phosphate = alpha-D-ribose 1-phosphate + guanine [RHEA:13233]
  2'-deoxyinosine + phosphate = 2-deoxy-alpha-D-ribose 1-phosphate + hypoxanthine [RHEA:27750]
  2'-deoxyguanosine + phosphate = 2-deoxy-alpha-D-ribose 1-phosphate + guanine [RHEA:27738]

Pathway: purine nucleoside salvage (purine metabolism) in Dromaius novaehollandiae.
